alpha-Linolenic acid metabolism - Sphingobium phenoxybenzoativorans
KEGG pathway spph00592
Organism: Sphingobium phenoxybenzoativorans (Prokaryotes > Bacteria > Alphaproteobacteria > Sphingobium)
Projected from a reference pathway through KEGG orthologs, so not all of it need apply to this organism.
Only part of this genome's gene assignments is listed here.
Class: Metabolism > Lipid metabolism

Reactions
* 3-Oxo-OPC8-CoA => OPC6-CoA. OPC6-CoA + Acetyl-CoA <=> CoA + 3-Oxo-OPC8-CoA (R07891, EC 2.3.1.16). Catalysed by acetyl-CoA acyltransferase: KFK14_05630, KFK14_10735.
* 3-Oxo-OPC6-CoA => OPC4-CoA. OPC4-CoA + Acetyl-CoA <=> CoA + 3-Oxo-OPC6-CoA (R07895, EC 2.3.1.16). Catalysed by acetyl-CoA acyltransferase: KFK14_05630, KFK14_10735.
* 3-Oxo-OPC4-CoA => (+)-7-Isojasmonic acid CoA. (+)-7-Isojasmonic acid CoA + Acetyl-CoA <=> CoA + 3-Oxo-OPC4-CoA (R07899, EC 2.3.1.16). Catalysed by acetyl-CoA acyltransferase: KFK14_05630, KFK14_10735.
* Phosphatidylcholine => (9Z,12Z,15Z)-Octadecatrienoic acid. Phosphatidylcholine + H2O <=> 1-Acyl-sn-glycero-3-phosphocholine + (9Z,12Z,15Z)-Octadecatrienoic acid (R07859, EC 3.1.1.4). Catalysed by phospholipase A1/A2: KFK14_20420, KFK14_20620.
* Phosphatidylcholine => (9Z,12Z,15Z)-Octadecatrienoic acid. Phosphatidylcholine + H2O <=> 2-Acyl-sn-glycero-3-phosphocholine + (9Z,12Z,15Z)-Octadecatrienoic acid (R07860, EC 3.1.1.32). Catalysed by phospholipase A1/A2: KFK14_20420, KFK14_20620.
